A KEGG organism pathway
Organism: Phocaeicola dorei HS1_L_1_B_010 (Prokaryotes > Bacteria > Bacteroidota > Phocaeicola)
The steps and any description are KEGG's general ones. This genome's genes are matched to them by orthology.

## Reactions
- CDP-choline + (FucNAc4N)1 (GalNAc)2 (Glc)1 (Rib-ol)1 (P)1 (PP-Und)1 => (Cho)1 (FucNAc4N)1 (GalNAc)2 (Glc)1 (Rib-ol)1 (P)2 (PP-Und)1. CDP-choline + G13199 <=> CMP + G13200 (R12821, EC 2.7.8.-). Catalysed by lipopolysaccharide cholinephosphotransferase: EL88_23935.
- di-trans,poly-cis-Undecaprenyl diphosphate => di-trans,poly-cis-Undecaprenyl phosphate. di-trans,poly-cis-Undecaprenyl diphosphate + H2O <=> di-trans,poly-cis-Undecaprenyl phosphate + Orthophosphate (R05627, EC 3.6.1.27). Catalysed by undecaprenyl-diphosphatase: EL88_00355; undecaprenyl-diphosphatase: EL88_09800.
- UDP-N-acetyl-D-glucosamine + di-trans,poly-cis-Undecaprenyl phosphate => N-Acetyl-alpha-D-glucosaminyl-diphospho-ditrans,octacis-undecaprenol. UDP-N-acetyl-D-glucosamine + di-trans,poly-cis-Undecaprenyl phosphate <=> N-Acetyl-alpha-D-glucosaminyl-diphospho-ditrans,octacis-undecaprenol + UMP (R12859, EC 2.7.8.33). Catalysed by UDP-GlcNAc:undecaprenyl-phosphate/decaprenyl-phosphate GlcNAc-1-phosphate transferase: EL88_13535.

Name of this pathway: Teichoic acid biosynthesis - Phocaeicola dorei HS1_L_1_B_010
KEGG pathway bdo00552
Class: Metabolism > Glycan biosynthesis and metabolism
